Valine, leucine and isoleucine biosynthesis - Boseongicola sp. MH-Pat-all_autometa_1-3
KEGG pathway bosg00290
Organism: Boseongicola sp. MH-Pat-all_autometa_1-3 (Prokaryotes > Bacteria > Alphaproteobacteria > Boseongicola)
Projected from a reference pathway through KEGG orthologs, so not all of it need apply to this organism.
Only part of this genome's gene assignments is listed here.
Class: Metabolism > Amino acid metabolism

Valine/isoleucine biosynthesis, pyruvate => valine / 2-oxobutanoate => isoleucine (module M00019, complete in this genome):
1. Pyruvate => (S)-2-Acetolactate. (S)-2-Acetolactate + CO2 <=> 2 Pyruvate (R00226, EC 2.2.1.6). Catalysed by acetolactate synthase I/III small subunit: ilvN (GKR98_03625).
2. (S)-2-Acetolactate <=> 3-Hydroxy-3-methyl-2-oxobutanoic acid (R05071, EC 1.1.1.86). Catalysed by ketol-acid reductoisomerase: ilvC (GKR98_16905).
3. 3-Hydroxy-3-methyl-2-oxobutanoic acid <=> (R)-2,3-Dihydroxy-3-methylbutanoate. (R)-2,3-Dihydroxy-3-methylbutanoate + NADP+ <=> 3-Hydroxy-3-methyl-2-oxobutanoic acid + NADPH + H+ (R04440, EC 1.1.1.86). Catalysed by ketol-acid reductoisomerase: ilvC.
* Alternative to steps 2-3: (S)-2-Acetolactate => (R)-2,3-Dihydroxy-3-methylbutanoate. (R)-2,3-Dihydroxy-3-methylbutanoate + NADP+ <=> (S)-2-Acetolactate + NADPH + H+ (R04439, EC 1.1.1.86). Catalysed by ketol-acid reductoisomerase: ilvC.
4. (R)-2,3-Dihydroxy-3-methylbutanoate => 3-Methyl-2-oxobutanoic acid. (R)-2,3-Dihydroxy-3-methylbutanoate <=> 3-Methyl-2-oxobutanoic acid + H2O (R04441, EC 4.2.1.9). Catalysed by dihydroxy-acid dehydratase: ilvD (GKR98_02755).
5. 3-Methyl-2-oxobutanoic acid => L-Valine. L-Valine + 2-Oxoglutarate <=> 3-Methyl-2-oxobutanoic acid + L-Glutamate (R01214, EC 2.6.1.42). Catalysed by branched-chain amino acid aminotransferase: GKR98_11605.
6. New starting compound: 2-Oxobutanoate => (S)-2-Aceto-2-hydroxybutanoate. Pyruvate + 2-Oxobutanoate <=> (S)-2-Aceto-2-hydroxybutanoate + CO2 (R08648, EC 2.2.1.6). Catalysed by acetolactate synthase I/III small subunit: ilvN.
7. (S)-2-Aceto-2-hydroxybutanoate <=> (R)-3-Hydroxy-3-methyl-2-oxopentanoate (R05069, EC 1.1.1.86). Catalysed by ketol-acid reductoisomerase: ilvC.
8. (R)-3-Hydroxy-3-methyl-2-oxopentanoate <=> (R)-2,3-Dihydroxy-3-methylpentanoate. (R)-2,3-Dihydroxy-3-methylpentanoate + NADP+ <=> (R)-3-Hydroxy-3-methyl-2-oxopentanoate + NADPH + H+ (R05068, EC 1.1.1.86). Catalysed by ketol-acid reductoisomerase: ilvC.
9. (R)-2,3-Dihydroxy-3-methylpentanoate => (S)-3-Methyl-2-oxopentanoic acid. (R)-2,3-Dihydroxy-3-methylpentanoate <=> (S)-3-Methyl-2-oxopentanoic acid + H2O (R05070, EC 4.2.1.9). Catalysed by dihydroxy-acid dehydratase: ilvD.
10. (S)-3-Methyl-2-oxopentanoic acid => L-Isoleucine. L-Isoleucine + 2-Oxoglutarate <=> (S)-3-Methyl-2-oxopentanoic acid + L-Glutamate (R02199, EC 2.6.1.42). Catalysed by branched-chain amino acid aminotransferase: GKR98_11605.

Leucine biosynthesis, 2-oxoisovalerate => 2-oxoisocaproate (module M00432, complete in this genome):
1. 3-Methyl-2-oxobutanoic acid + Acetyl-CoA => alpha-Isopropylmalate. alpha-Isopropylmalate + CoA <=> Acetyl-CoA + 3-Methyl-2-oxobutanoic acid + H2O (R01213, EC 2.3.3.13). Catalysed by 2-isopropylmalate synthase: GKR98_10780.
2. alpha-Isopropylmalate <=> (2R,3S)-3-Isopropylmalate. alpha-Isopropylmalate <=> 2-Isopropylmaleate + H2O (R03968, EC 4.2.1.33). Catalysed by 3-isopropylmalate/(R)-2-methylmalate dehydratase large subunit: leuC (GKR98_11085); 3-isopropylmalate/(R)-2-methylmalate dehydratase small subunit: leuD (GKR98_11080). Then: (2R,3S)-3-Isopropylmalate <=> 2-Isopropylmaleate + H2O (R04001, EC 4.2.1.33). Catalysed by 3-isopropylmalate/(R)-2-methylmalate dehydratase large subunit: leuC; 3-isopropylmalate/(R)-2-methylmalate dehydratase small subunit: leuD.
3. (2R,3S)-3-Isopropylmalate => 4-Methyl-2-oxopentanoate. (2R,3S)-3-Isopropylmalate + NAD+ <=> (2S)-2-Isopropyl-3-oxosuccinate + NADH + H+ (R04426, EC 1.1.1.85). Catalysed by 3-isopropylmalate dehydrogenase: leuB (GKR98_11055). Then: 4-Methyl-2-oxopentanoate + CO2 <=> (2S)-2-Isopropyl-3-oxosuccinate (R01652). Non-enzymatic.

Isoleucine biosynthesis, pyruvate => 2-oxobutanoate (module M00535, partly present):
1. Pyruvate => (R)-2-Methylmalate. Reaction R07399.
2. (R)-2-Methylmalate => 2-Methylmaleate. (R)-2-Methylmalate <=> 2-Methylmaleate + H2O (R03896, EC 4.2.1.35). Catalysed by 3-isopropylmalate/(R)-2-methylmalate dehydratase large subunit: leuC; 3-isopropylmalate/(R)-2-methylmalate dehydratase small subunit: leuD.
3. 2-Methylmaleate => D-erythro-3-Methylmalate. 2-Methylmaleate + H2O <=> D-erythro-3-Methylmalate (R03898, EC 4.2.1.35). Catalysed by 3-isopropylmalate/(R)-2-methylmalate dehydratase large subunit: leuC; 3-isopropylmalate/(R)-2-methylmalate dehydratase small subunit: leuD.
4. D-erythro-3-Methylmalate => 2-Oxobutanoate. 2-Oxobutanoate + CO2 + NADH + H+ <=> D-erythro-3-Methylmalate + NAD+ (R00994, EC 1.1.1.85). Catalysed by 3-isopropylmalate dehydrogenase: leuB.

Further reactions:
* L-Threonine => 2-Oxobutanoate. L-Threonine <=> 2-Oxobutanoate + Ammonia (R00996, EC 4.3.1.19). Catalysed by threonine dehydratase: GKR98_10460.
* L-Leucine <=> 4-Methyl-2-oxopentanoate. L-Leucine + 2-Oxoglutarate <=> 4-Methyl-2-oxopentanoate + L-Glutamate (R01090, EC 2.6.1.42). Catalysed by branched-chain amino acid aminotransferase: GKR98_11605.

Modules complete in this genome:
* Valine/isoleucine biosynthesis, pyruvate => valine / 2-oxobutanoate => isoleucine (M00019)
* Isoleucine biosynthesis, threonine => 2-oxobutanoate => isoleucine (M00570)
* Leucine biosynthesis, 2-oxoisovalerate => 2-oxoisocaproate (M00432)
